Protein biosynthesis > ribosome biogenesis > large ribosomal subunit (LSU) > LSU processome > 60S ribosomal subunit cytoplasmic maturation > maturation factor (Sdo1)
Zoysia japonica ssp. nagirizaki, MapMan bin assignment (PLAZA 5.0)

Identifier: 17.1.2.2.3.5
Parent bin: Protein biosynthesis > ribosome biogenesis > large ribosomal subunit (LSU) > LSU processome > 60S ribosomal subunit cytoplasmic maturation

Genes assigned to this bin (1):
- Zjn_sc00071.1.g00310.1.sm.mkhc
